# Photosynthesis > photophosphorylation > chlororespiration > NADH dehydrogenase-like (NDH) complex > assembly and maintenance > Cpn60 chaperonin heterodimer > subunit beta

Organism: Zea mays
Source: MapMan bin assignment (MapMan store resource 537)

Genes assigned to this bin (4):
LOC103629384 LOC542185 LOC100280498 LOC103633537

Identifier: 1.1.8.1.6.2.2
Parent bin: Photosynthesis > photophosphorylation > chlororespiration > NADH dehydrogenase-like (NDH) complex > assembly and maintenance > Cpn60 chaperonin heterodimer
